Plant polysaccharide degradation in Lachnospiraceae nov ERR2221389
Subsystem of AGORA2 Lachnospiraceae nov ERR2221389, a genome-scale metabolic model of Lachnospiraceae nov ERR2221389, version 2.01. It holds 6 reactions and 9 genes.
Reactions are grouped by the subsystem they have in other AGORA2 strains.

1. arabinotriose arabinosidase (ARABASE3e), EC 3.2.1.55
   Arabinotriose + 2 H2O -> 3 L-arabinose  (extracellular)
   Genes: ERR2221389.contigs.RAST.CDS.5410 or ERR2221389.contigs.RAST.CDS.5762

2. a-galactosidase (stachyose) (STYSGH), EC 3.2.1.22
   H2O + Stachyose <-> D-Galactose + Raffinose  (cytoplasm)
   Genes: ERR2221389.contigs.RAST.CDS.4200 or ERR2221389.contigs.RAST.CDS.4703 or ERR2221389.contigs.RAST.CDS.5155 or ERR2221389.contigs.RAST.CDS.4095 or ERR2221389.contigs.RAST.CDS.2586

3. Raffinose galactohydrolase (RAFGH), EC 3.2.1.22
   H2O + Raffinose -> D-Galactose + Sucrose  (cytoplasm)
   Genes: ERR2221389.contigs.RAST.CDS.4200 or ERR2221389.contigs.RAST.CDS.2586 or ERR2221389.contigs.RAST.CDS.5155 or ERR2221389.contigs.RAST.CDS.4703 or ERR2221389.contigs.RAST.CDS.4095

4. sucrose hydrolyzing enzyme (SUCR), EC 3.2.1.26
   H2O + Sucrose -> D-Fructose + D-glucose  (cytoplasm)
   Genes: ERR2221389.contigs.RAST.CDS.3747

5. raffinose hydrolyzing enzyme (RAFH), EC 3.2.1.26
   H2O + Raffinose -> D-Fructose + Melibiose  (cytoplasm)
   Genes: ERR2221389.contigs.RAST.CDS.5771

6. a-galactosidase (melibiose) (GALS3), EC 3.2.1.22
   H2O + Melibiose -> D-Galactose + D-glucose  (cytoplasm)
   Genes: ERR2221389.contigs.RAST.CDS.4095 or ERR2221389.contigs.RAST.CDS.5155 or ERR2221389.contigs.RAST.CDS.4703 or ERR2221389.contigs.RAST.CDS.2586 or ERR2221389.contigs.RAST.CDS.4200